# Amino acid metabolism > degradation > aromatic amino acid > tyrosine > fumarylacetoacetate hydrolase (FAH)

Organism: Aquilegia oxysepala
Source: MapMan bin assignment (PLAZA 5.0)

Genes assigned to this bin (1):
- Aqoxy1G04106

Identifier: 4.2.8.4.4
Parent bin: Amino acid metabolism > degradation > aromatic amino acid > tyrosine
